EMBL GEMs Geminocystis herdmanii PCC 6308: Reactions with no subsystem
Organism: Geminocystis herdmanii PCC 6308
10 reactions and 5 genes.

- H+ + Nicotinamide adenine dinucleotide - reduced + Ammonium + Pyruvate -> L-Alanine + H2O + Nicotinamide adenine dinucleotide in the cytosol. L-alanine dehydrogenase (EC 1.4.1.1), encoded by WP_017295425.1.
- 0.000215957 10-Formyltetrahydrofolate + 0.497466 L-Alanine + 0.000215957 S-Adenosyl-L-methionine + 0.286451 L-Arginine + 0.233442 L-Asparagine + 0.233442 L-Aspartate + 52.4155 ATP + 0.00504062 Calcium + 0.00504062 Chloride + 0.000557809 Coenzyme A + 9.68419e-05 Co2+ + 0.129292 CTP + 0.000686609 Cu2+ + 0.0886878 L-Cysteine + 0.0253397 DATP + 0.0261638 DCTP + 0.0261638 DGTP + 0.0253397 DTTP + 0.000215957 Flavin adenine dinucleotide oxidized + 0.00650293 Fe2+ + 0.00756142 Fe3+ + 0.254849 L-Glutamine + 0.254849 L-Glutamate + 0.59329 Glycine + 0.208303 GTP + 47.0666 H2O + 0.0917461 L-Histidine + 0.281354 L-Isoleucine + 0.189029 Potassium + 0.436303 L-Leucine + 0.332324 L-Lysine + 0.148832 L-Methionine + 0.00840103 Magnesium + 0.000215957 5,10-Methylenetetrahydrofolate + 0.000669178 Mn2+ + 9.68419e-05 Menaquinol 8 + 0.00177318 Nicotinamide adenine dinucleotide + 0.000432883 Nicotinamide adenine dinucleotide phosphate + 0.179414 L-Phenylalanine + 0.214074 L-Proline + 0.000215957 Pyridoxal 5'-phosphate + 0.000215957 Riboflavin + 0.208977 L-Serine + 0.004201 Sulfate + 0.000215957 5,6,7,8-Tetrahydrofolate + 0.000215957 Thiamine diphosphate + 0.245675 L-Threonine + 0.0550478 L-Tryptophan + 0.133541 L-Tyrosine + 0.0968419 Undecaprenyl-diphospho-N-acetylmuramoyl-(N-acetylglucosamine)-L-ala-D-glu-meso-2,6-diaminopimeloyl-D-ala-D-ala + 0.139553 UTP + 0.409798 L-Valine + 0.000330231 Zinc -> 52.2462 ADP + 52.2462 H+ + 52.242 Phosphate + 0.749462 Diphosphate in the cytosol. Biomass reaction, no gene assigned.
- Nicotinamide adenine dinucleotide phosphate + Butanol -> Butanal + H+ + Nicotinamide adenine dinucleotide phosphate - reduced in the cytosol. Alcohol dehydrogenase (butanol) NADP depnedent (EC 1.1.1, 1.1.1.-, 1.1.1.1), no gene assigned.
- 2 S-Adenosyl-L-methionine + Coproporphyrinogen III + 2 Nicotinamide adenine dinucleotide phosphate - reduced + 2 Ferredoxin (oxidized form 4:2) -> 2 CO2 + 2 5'-Deoxyadenosine + 2 H+ + 2 L-Methionine + 2 Nicotinamide adenine dinucleotide phosphate + Protoporphyrinogen IX + 2 Ferredoxin (reduced form 4:2) in the cytosol. Oxygen Independent coproporphyrinogen-III oxidase, encoded by WP_017292461.1.
- L-Glutamate + Mercaptopyruvate -> 2-Oxoglutarate + L-Cysteine in the cytosol. Cysteine transaminase irreversible (EC 2.6.1.3), no gene assigned.
- L-Cysteine + H+ + Nicotinamide adenine dinucleotide phosphate - reduced -> L-Alanine + Hydrogen sulfide + Nicotinamide adenine dinucleotide phosphate in the cytosol. Cysteine lyase (nadph), encoded by WP_017294190.1.
- 2 H+ + Oxidized thioredoxin + 2 Reduced ferredoxin -> Reduced thioredoxin + 2 Oxidized ferredoxin in the cytosol. Ferredoxin thioredoxin reductase (EC 1.8.7.2), encoded by WP_017295595.1.
- 2-Hydroxyhepta-2-4-dienedioate <-> 2-Oxohept-3-ene-1,7-dioate in the cytosol. 2-hydroxyhepta-2,4-diene-1,7-dioate isomerase, no gene assigned.
- (S)-2-Acetolactate + H+ + Nicotinamide adenine dinucleotide phosphate - reduced -> (R)-2,3-Dihydroxy-3-methylbutanoate + Nicotinamide adenine dinucleotide phosphate in the cytosol. Acetohydroxy acid isomeroreductase (EC 1.1.1.86), encoded by WP_017294983.1.
- L-Glutamate + N-Succinyl-2-L-amino-6-oxoheptanedioate -> 2-Oxoglutarate + N-Succinyl-LL-2,6-diaminoheptanedioate in the cytosol. Succinyldiaminopimelate transaminase (EC 2.6.1.17), no gene assigned.